# Solute transport > carrier-mediated transport > VIT family > iron cation transporter (VTL)

Organism: Physcomitrium patens
Source: MapMan bin assignment (MapMan store resource 542)

Genes assigned to this bin (2):
- pp3c11_26180v3.1
- pp3c20_1770v3.1

Identifier: 24.2.12.3
Parent bin: Solute transport > carrier-mediated transport > VIT family
